Organism: Callithrix jacchus

Receptors in cell-cell communication lists:
- EFNA1: listed by ConnectomeDB2025; inferred from the human pair; PMID 22568954
- EFNA2: listed by ConnectomeDB2025; inferred from the human pair; PMID 22568954
- EFNA3: listed by ConnectomeDB2025; inferred from the human pair; PMID 22568954
- EFNA4: listed by ConnectomeDB2025; inferred from the human pair; PMID 22568954
- EFNA5: listed by ConnectomeDB2025; inferred from the human pair; PMID 22568954

Ligand: EPHA5